MapMan bin: Protein biosynthesis > ribosome biogenesis > large ribosomal subunit (LSU) > LSU processome > pre-60S ribosomal subunit nuclear assembly > ARPF2-ARRS1 assembly complex > component ARPF2
Species: Setaria viridis
Database: MapMan bin assignment (PLAZA 5.0)
Identifier: 17.1.2.2.1.11.1
Parent bin: Protein biosynthesis > ribosome biogenesis > large ribosomal subunit (LSU) > LSU processome > pre-60S ribosomal subunit nuclear assembly > ARPF2-ARRS1 assembly complex

Genes assigned to this bin (2):
- LOC117841036 (ribosome production factor 2 homolog)
- LOC117848091 (ribosome production factor 2 homolog)
